Type VI secretion system in Chelativorans AA-79

Genome GCF_029457495.1 (Alphaproteobacteria); 15 of 25 orthologous groups present.

- TssA, Type VI secretion system cap component TssA/VasJ/EvfE, contains ImpA_N domain (COG3515): PVE73_RS08060 (WP_277366440.1, 440 aa), PVE73_RS19460 (WP_277363821.1, 354 aa)
- TssB, Type VI secretion system sheath component TssB/VipA/Hcp2 (COG3516): PVE73_RS08055 (WP_277366439.1, 180 aa), PVE73_RS19465 (WP_277363822.1, 178 aa)
- TssC, Type VI secretion system sheath component TssC/VipB (COG3517): PVE73_RS08050 (WP_277366438.1, 497 aa), PVE73_RS19470 (WP_277363823.1, 493 aa), PVE73_RS19475 (WP_277363824.1, 461 aa)
- TssD, Type VI secretion system tube protein TssD/Hcp (COG3157): PVE73_RS08045 (WP_277366437.1, 158 aa), PVE73_RS19450 (WP_277363820.1, 158 aa)
- TssE, Type VI secretion system baseplate component TssE (COG3518): PVE73_RS08040 (WP_277366436.1, 185 aa), PVE73_RS19485 (WP_277363826.1, 168 aa)
- TssF, Type VI secretion system baseplate component TssF/VasA (COG3519): PVE73_RS08030 (WP_277366434.1, 455 aa), PVE73_RS08035 (WP_277366435.1, 195 aa), PVE73_RS19490 (WP_277363827.1, 594 aa)
- TssG, Type VI secretion system baseplate component TssG (COG3520): PVE73_RS08025 (WP_277366433.1, 358 aa), PVE73_RS19495 (WP_277363828.1, 334 aa)
- TssI, Type VI secretion system spike component VgrG/TssI (COG3501): PVE73_RS08070 (WP_277366442.1, 598 aa)
- TssK, Type VI secretion system baseplate component TssK/ImpJ/VasE (COG3522): PVE73_RS07935 (WP_277366416.1, 443 aa), PVE73_RS19505 (WP_277363830.1, 434 aa)
- TssL, Type VI secretion system membrane component TssL/VasF/DotU (COG3455): PVE73_RS07940 (WP_277366417.1, 453 aa), PVE73_RS19510 (WP_277363831.1, 505 aa)
- TssM, Type VI secretion system membrane component TssM/ImcF/VasK (COG3523): PVE73_RS07945 (WP_277366418.1, 1192 aa), PVE73_RS19515 (WP_277363832.1, 1152 aa)
- Fha1, Type VI secretion system component, contains N-terminal FHA domain (COG3456): PVE73_RS08080 (WP_277366444.1, 435 aa), PVE73_RS19500 (WP_277363829.1, 413 aa)
- PAAR, Type VI secretion system tip component, contains N-terminal Pro-Ala-Ala-Arg (PAAR) domain (COG4104): PVE73_RS07930 (WP_277366415.1, 169 aa)
- TagF, Type VI secretion system regulator TagF/ImpM/SciT (COG3913): PVE73_RS07950 (WP_277366419.1, 223 aa), PVE73_RS19520 (WP_277363833.1, 462 aa)
- TagJ, Type VI secretion system component TagJ/ImpE (COG4455): PVE73_RS19480 (WP_277363825.1, 276 aa)
Not found in this genome: TssJ (COG3521), TssN (COG6047), TssO (COG6048), TagO (COG6040), Tai4 (COG6045), Tsi6 (COG6042), Tsi6 (COG6043), TsiV (COG6046), Tae4 (COG6044), VasL (COG6041)
